Acaryochloris marina MBIC11017

Carbohydrate-active enzymes of this genome, by CAZy family (locus or protein name [GenBank protein]).
Taxonomy ID: 329726
Lineage: cellular organisms; Bacteria; Bacillati; Cyanobacteriota/Melainabacteria group; Cyanobacteriota; Cyanophyceae; Acaryochloridales; Acaryochloridaceae; Acaryochloris; Acaryochloris marina
Glycoside Hydrolases (GH) in 29 proteins; GlycosylTransferases (GT) in 111 proteins; Polysaccharide Lyases (PL) in 2 proteins; Carbohydrate Esterases (CE) in 5 proteins; Carbohydrate-Binding Modules (CBM) in 3 proteins

GH1 (1): AM1_2790 [ABW27791.1]
GH2 (1): AM1_2814 [ABW27814.1]
GH3 (1): AM1_3082 [ABW28078.1]
GH9 (1): AM1_2816 [ABW27815.1]
GH10 (1): AM1_3536 [ABW28526.1]
GH13 (5): AM1_0142 [ABW25228.1]; AM1_0622 [ABW25671.1]; AM1_2293 [ABW27303.1]; AM1_3468 [ABW28460.1]; AM1_3649 [ABW28639.1]
GH16 (1): AM1_3194 [ABW28190.1]
GH23 (1): AM1_4128 [ABW29109.1]
GH24 (1): AM1_0818 [ABW25862.1]
GH38 (1): AM1_6392 [ABW31322.1]
GH39 (1): AM1_1890 (possible fragment) [ABW26910.1]
GH57 (3): AM1_2324 [ABW27334.1]; AM1_3532 [ABW28522.1]; AM1_4640 [ABW29615.1]
GH77 (1): AM1_2103 [ABW27118.1]
GH84 (1): AM1_0334 [ABW25393.1]
GH100 (1): AM1_5358 [ABW30314.1]
GH102 (1): AM1_3327 [ABW28321.1]
GH104 (1): AM1_4119 [ABW29100.1]
GH111 (1): AM1_0150 [ABW25236.1]
GH113 (2): AM1_0870 [ABW25914.1]; AM1_4986 [ABW29954.1]
GH120 (1): AM1_5789 [ABW30734.1]
GH133 (1): AM1_0090 [ABW25178.1]
GT1 (5): AM1_1749 [ABW26770.1]; AM1_2011 [ABW27026.1]; AM1_6383 [ABW31313.1]; AM1_6384 [ABW31314.1]; AM1_6385 [ABW31315.1]
GT2 (27): AM1_0373 [ABW25431.1]; AM1_0934 [ABW25976.1]; AM1_0936 [ABW25978.1]; AM1_0991 [ABW26033.1]; AM1_1023 [ABW26063.1]; AM1_1027 [ABW26067.1]; AM1_2432 [ABW27440.1]; AM1_2699 [ABW27699.1]; AM1_2796 [ABW27796.1]; AM1_2806 [ABW27806.1]; AM1_3099 [ABW28095.1]; AM1_4221 [ABW29201.1]; AM1_4514 [ABW29490.1]; AM1_4576 [ABW29550.1]; AM1_4863 [ABW29834.1]; AM1_4956 [ABW29927.1]; AM1_5172 [ABW30134.1]; AM1_5210 [ABW30172.1]; AM1_5586 [ABW30537.1]; AM1_5702 [ABW30648.1]; AM1_5713 (possible fragment) [ABW30660.1]; AM1_5714 [ABW30661.1]; AM1_5721 [ABW30668.1]; AM1_5776 [ABW30721.1]; AM1_6377 [ABW31307.1]; AM1_6379 [ABW31310.1]; AM1_C0295 (fragment) [ABW32225.1]
GT4 (48): AM1_0377 [ABW25434.1]; AM1_0384 [ABW25441.1]; AM1_0387 [ABW25444.1]; AM1_0575 [ABW25625.1]; AM1_0800 [ABW25845.1]; AM1_1024 [ABW26064.1]; AM1_1894 [ABW26914.1]; AM1_1896 [ABW26916.1]; AM1_1900 [ABW26918.1]; AM1_1906 [ABW26924.1]; AM1_1911 [ABW26929.1]; AM1_2200 [ABW27213.1]; AM1_2239 [ABW27251.1]; AM1_2468 [ABW27476.1]; AM1_2469 [ABW27477.1]; AM1_2491 [ABW27499.1]; AM1_3195 [ABW28191.1]; AM1_3607 [ABW28597.1]; AM1_3785 [ABW28772.1]; AM1_4019 [ABW29002.1]; AM1_4021 [ABW29004.1]; AM1_4136 [ABW29117.1]; AM1_4636 [ABW29610.1]; AM1_4829 [ABW29800.1]; AM1_4833 [ABW29804.1]; AM1_4835 [ABW29806.1]; AM1_4850 [ABW29821.1]; AM1_5075 [ABW30040.1]; AM1_5300 (fragment) [ABW30258.1]; AM1_5546 [ABW30500.1]; AM1_5547 [ABW30501.1]; AM1_5548 [ABW30502.1]; AM1_5715 [ABW30662.1]; AM1_5727 [ABW30672.1]; AM1_5729 [ABW30674.1]; AM1_5800 [ABW30745.1]; AM1_6048 (Am-SuS) [ABW30980.1]; AM1_6382 [ABW31312.1]; AM1_0379 [ABW25436.1]; AM1_0380 [ABW25437.1]; AM1_2714 (probable fragment) [ABW27714.1]; AM1_3608 [ABW28598.1]; AM1_4474 [ABW29451.1]; AM1_5549 [ABW30503.1]; AM1_5718 [ABW30665.1]; AM1_2700 (fragment) [ABW27700.1]; AM1_2701 (fragment) [ABW27701.1]; AM1_5769 (fragment) [ABW30714.1]
GT5 (2): AM1_1118 [ABW26157.1]; AM1_2022 [ABW27037.1]
GT9 (1): AM1_3986 [ABW28971.1]
GT19 (1): AM1_0581 [ABW25632.1]
GT20 (1): AM1_1685 [ABW26706.1]
GT21 (1): AM1_5794 [ABW30739.1]
GT26 (7): AM1_0283 [ABW25369.1]; AM1_1848 [ABW26868.1]; AM1_2682 [ABW27684.1]; AM1_5759 (probable fragment) [ABW30705.1]; AM1_6391 [ABW31320.1]; AM1_A0057 [ABW31566.1]; AM1_C0060 [ABW32370.1]
GT28 (1): AM1_4648 [ABW29622.1]
GT35 (2): AM1_2114 [ABW27129.1]; AM1_D0200 (GlgP) [ABW32695.1]
GT39 (1): AM1_4355 [ABW29333.1]
GT41+GT41 (1): AM1_1237 [ABW26274.1]
GT51 (5): AM1_1703 [ABW26724.1]; AM1_1744 [ABW26765.1]; AM1_3345 [ABW28339.1]; AM1_A0090 [ABW31599.1]; AM1_B0411 [ABW32129.1]
GT81 (1): AM1_3648 [ABW28638.1]
GT119 (2): AM1_1450 [ABW26478.1]; AM1_1811 [ABW26832.1]
GT121 (1): AM1_2216 (RfC) [ABW27229.1]
GT132 (1): AM1_3614 [ABW28604.1]
GTnc (3): AM1_3166 [ABW28161.1]; AM1_1918 [ABW26936.1]; AM1_1025 [ABW26065.1]
PL11 (1): AM1_2718 [ABW27718.1]
PL12 (1): AM1_1276 [ABW26313.1]
CE4 (3): AM1_4377 [ABW29356.1]; AM1_5671 [ABW30618.1]; AM1_D0172 [ABW32667.1]
CE9 (1): AM1_0855 [ABW25899.1]
CE11 (1): AM1_0586 (fragment) [ABW25636.1]
CBM50 (2): AM1_1508 [ABW26533.1]; AM1_4073 [ABW29054.1]
CBMnc+GH13 (1): AM1_0996 [ABW26038.1]